MapMan bin: Phytohormone action > cytokinin > conjugation and degradation
Species: Cenchrus purpureus
Database: MapMan bin assignment (PLAZA 5.0)
Identifier: 11.4.3
Parent bin: Phytohormone action > cytokinin
Child terms with annotated genes: Phytohormone action > cytokinin > conjugation and degradation > UDP-dependent glycosyl transferase (16); Phytohormone action > cytokinin > conjugation and degradation > cytokinin dehydrogenase (27)

Phytohormone action > cytokinin > conjugation and degradation > UDP-dependent glycosyl transferase (16):
- GWHGAORA062602
- GWHGAORA062607
- GWHGAORA022568
- GWHGAORA049846
- GWHGAORA062605
- GWHGAORA021884
- GWHGAORA062071
- GWHGAORA021883
- GWHGAORA021885
- GWHGAORA028095
- GWHGAORA014118
- GWHGAORA021874
- GWHGAORA021902
- GWHGAORA021877
- GWHGAORA062056
- GWHGAORA062606

Phytohormone action > cytokinin > conjugation and degradation > cytokinin dehydrogenase (27):
GWHGAORA001923, GWHGAORA033988, GWHGAORA015899, GWHGAORA058898, GWHGAORA041015, GWHGAORA058866, GWHGAORA033933, GWHGAORA018345, GWHGAORA029677, GWHGAORA062367, GWHGAORA046198, GWHGAORA022203, GWHGAORA030249, GWHGAORA058867, GWHGAORA056818, GWHGAORA037732, GWHGAORA031412, GWHGAORA002749, GWHGAORA040963, GWHGAORA058897, GWHGAORA044999, GWHGAORA036609, GWHGAORA052247, GWHGAORA040944, GWHGAORA064239,
GWHGAORA015900, GWHGAORA058868
